AGORA2 Bifidobacterium adolescentis BBMN23, a genome-scale metabolic model of Bifidobacterium adolescentis BBMN23: subsystems with one or two reactions

Aminobenzoate degradation
1. 4-Nitrophenyl phosphate phosphohydrolase, EC 3.1.3.1, 3.1.3.2, 3.1.3.41
   4-nitrophenyl phosphate(2-) + H2O => H+ + phosphate + 4-Hydroxynitrobenzene, p-Nitrophenol  (cytosol)
   Genes: Bifidobacterium_adolescentis_BBMN23__.RAST.CDS.1724

Fatty acid oxidation
1. Acetyl Coenzyme A Acp Transacylase, EC 2.3.1.38
   acyl carrier protein + Acetyl-CoA <=> Acetyl-ACP + CoA  (cytosol)
2. Malonyl Coenzyme A-Acp Transacylase, EC 2.3.1.85
   acyl carrier protein + Malonyl-CoA <=> CoA + Malonyl-[acyl-carrier protein]  (cytosol)

Biotin metabolism
1. biotin-carboxyl-carrier-protein:carbon-dioxide ligase (ADP-forming)
   Holocarboxylase (biotin covalent bound to Lys residue of apoC) + ATP + Bicarbonate => ADP + Carboxybiotin-carboxyl-carrier protein + H+ + phosphate  (cytosol)
   Genes: (Bifidobacterium_adolescentis_BBMN23__.RAST.CDS.76 or Bifidobacterium_adolescentis_BBMN23__.RAST.CDS.287) and (Bifidobacterium_adolescentis_BBMN23__.RAST.CDS.76 or Bifidobacterium_adolescentis_BBMN23__.RAST.CDS.287) and unknown genes

Benzoate degradation
1. 4-carboxymuconolactone decarboxylase, EC 4.1.1.44
   2-Carboxy-2,5-dihydro-5-oxofuran-2-acetate + H+ => 5-Oxo-4,5-dihydrofuran-2-acetate + CO2  (cytosol)
   Genes: Bifidobacterium_adolescentis_BBMN23__.RAST.CDS.881 or Bifidobacterium_adolescentis_BBMN23__.RAST.CDS.856 or Bifidobacterium_adolescentis_BBMN23__.RAST.CDS.989

Pyrimidine catabolism
1. DUTP Diphosphatase, EC 3.6.1.-, 3.6.1.23, 3.6.1.9
   dUTP + H2O => dUMP + H+ + Diphosphate  (cytosol)
   Genes: Bifidobacterium_adolescentis_BBMN23__.RAST.CDS.1151

Nucleotide sugar metabolism
1. Glucose-1-Phosphate Thymidylyltransferase, EC 2.7.7.24
   dTTP + D-Glucose 1-phosphate + H+ => dTDP-glucose(2-) + Diphosphate  (cytosol)
   Genes: Bifidobacterium_adolescentis_BBMN23__.RAST.CDS.1482 or Bifidobacterium_adolescentis_BBMN23__.RAST.CDS.1665 or Bifidobacterium_adolescentis_BBMN23__.RAST.CDS.1478
2. DTDPglucose 4, 6-Dehydratase, EC 4.2.1.46
   dTDP-glucose(2-) => dTDP-4-dehydro-6-deoxy-alpha-D-glucose(2-) + H2O  (cytosol)
   Genes: Bifidobacterium_adolescentis_BBMN23__.RAST.CDS.1667 or Bifidobacterium_adolescentis_BBMN23__.RAST.CDS.1654

Lipopolysaccharide biosynthesis
1. Glucosyltransferase IV, reversible, EC 2.4.1.-
   phosphate + Sucrose <=> D-Fructose + D-Glucose 1-phosphate  (cytosol)
   Genes: Bifidobacterium_adolescentis_BBMN23__.RAST.CDS.78
2. dTDP-4-dehydrorhamnose reductase, reversible, EC 1.1.1.133
   dTDP-4-dehydro-6-deoxy-L-mannose(2-) + H+ + NADPH <=> dTDP-L-rhamnose + NADP+  (cytosol)
   Genes: Bifidobacterium_adolescentis_BBMN23__.RAST.CDS.1666

tRNA Charging
1. glutamyl-tRNA reductase, EC 1.2.1.70
   L-Glutamyl-tRNA(Glu) + H+ + NADPH => L-Glutamate 1-semialdehyde + NADP+ + tRNA (Glu)  (cytosol)
2. Glutamyl-tRNA synthetase, EC 6.1.1.17
   ATP + L-glutamate + tRNA (Glu) => AMP + L-Glutamyl-tRNA(Glu) + Diphosphate  (cytosol)
   Genes: Bifidobacterium_adolescentis_BBMN23__.RAST.CDS.206

Tetrahydrobiopterin metabolism
1. GTP Cyclohydrolase I, EC 3.5.4.16
   GTP + H2O => 7,8-dihydroneopterin 3-triphosphate(4-) + Formate + H+  (cytosol)
   Genes: Bifidobacterium_adolescentis_BBMN23__.RAST.CDS.446

Miscellaneous
1. Carboxylic Acid Dissociation, EC 4.2.1.1
   CO2 + H2O <=> H+ + Bicarbonate  (cytosol)
   Genes: Bifidobacterium_adolescentis_BBMN23__.RAST.CDS.14

Glyoxylate and dicarboxylate metabolism
1. lacaldehyde reductase (S-propane-1,2-diol forming), EC 1.1.1.77
   H+ + (S)-lactaldehyde + NADH <=> (S)-propane-1,2-diol + NAD+  (cytosol)
   Genes: Bifidobacterium_adolescentis_BBMN23__.RAST.CDS.439
2. Phosphoglycolate Phosphatase, EC 3.1.3.18
   2-phosphonatoglycolate(3-) + H2O => glycolate + phosphate  (cytosol)
   Genes: Bifidobacterium_adolescentis_BBMN23__.RAST.CDS.948

Oxidative phosphorylation
1. Inorganic Diphosphatase, EC 3.6.1.1
   H2O + Diphosphate => H+ + 2 phosphate  (cytosol)
   Genes: Bifidobacterium_adolescentis_BBMN23__.RAST.CDS.1607

Lipoate metabolism
1. RE1944, EC 2.3.1.65
   ATP + Lipoate <=> lipoyl-AMP(1-) + Diphosphate  (cytosol)
   Genes: Bifidobacterium_adolescentis_BBMN23__.RAST.CDS.1460

ROS detoxification
1. hydrogen peroxide reductase (thioredoxin), EC 1.11.1.7
   Hydrogen peroxide + Reduced thioredoxin => 2 H2O + Oxidized thioredoxin  (cytosol)
   Genes: Bifidobacterium_adolescentis_BBMN23__.RAST.CDS.1470

Sulfur metabolism
1. Thioredoxin reductase (EC 1.8.1.9)
   H+ + NADPH + Oxidized thioredoxin <=> NADP+ + Reduced thioredoxin  (cytosol)
   Genes: Bifidobacterium_adolescentis_BBMN23__.RAST.CDS.1825